# Nucleotide metabolism > purines > catabolism > ureidoglycine aminohydrolase

Organism: Magnolia biondii
Source: MapMan bin assignment (PLAZA 5.0)

Genes assigned to this bin (1):
- MBI04_g13858_MAGBIO

Identifier: 6.1.5.9
Parent bin: Nucleotide metabolism > purines > catabolism
